EMBL GEMs Lactobacillus coryniformis subsp coryniformis KCTC 3167 DSM 20001, a genome-scale metabolic model of Lactobacillus coryniformis subsp coryniformis KCTC 3167 DSM 20001: subsystems with one or two reactions
The model file names no subsystems; reactions are grouped by the subsystem or pathway that their identifiers have in BiGG, VMH, KEGG or MetaCyc, so a group may be only a fragment of its pathway.

Ubiquinone and other terpenoid-quinone biosynthesis
1. 2 succinyl 6 hydroxy 2 4 cyclohexadiene 1 carboxylate synthase, EC 2.2.1.9, 2.5.1.64, 4.1.1.71
   2-Oxoglutarate + H+ + Isochorismate => 2-Succinyl-6-hydroxy-2,4-cyclohexadiene-1-carboxylate + CO2 + Pyruvate  (cytosol)
   Genes: WP_010010885.1

Tyrosine metabolism
1. 5 carboxymethyl 2 hydroxymuconate delta isomerase, EC 5.3.3.10
   5-Carboxymethyl-2-hydroxymuconate => 5-Carboxy-2-oxohept-3-enedioate  (cytosol)
2. 2-hydroxyhepta-2,4-diene-1,7-dioate isomerase
   2-Hydroxyhepta-2-4-dienedioate <=> 2-Oxohept-3-ene-1,7-dioate  (cytosol)
   Genes: WP_010011499.1

Carbohydrate Metabolism
1. Acetolactate decarboxylase, EC 4.1.1.5
   (S)-2-Acetolactate + H+ => CO2 + R Acetoin  (cytosol)
   Genes: WP_010010589.1

Vitamins & Cofactor Biosynthesis
1. [acyl-carrier-protein] phosphodiesterase, EC 3.1.4.14
   Acyl carrier protein + H2O => Apoprotein + H+ + Pantetheine 4'-phosphate  (cytosol)
   Genes: WP_010011299.1

Pyruvate Met
1. Acylphosphatase (2), EC 3.6.1.7
   Acetyl phosphate + H2O => Acetate + H+ + Phosphate  (cytosol)
   Genes: WP_010011030.1

Nucleotides
1. Adenylate kinase (d form)
   DAMP + DATP <=> 2 DADP  (cytosol)
   Genes: WP_003679368.1

Purine metabolism (De novo)
1. Phosphoribosylaminoimidazole carboxylase  ATP dependent
   5-amino-1-(5-phospho-D-ribosyl)imidazole + ATP + CO2 + H2O => 5-amino-1-(5-phospho-D-ribosyl)imidazole-4-carboxylate + ADP + 2 H+ + Phosphate  (cytosol)
   Genes: WP_010009658.1 and WP_010009660.1

Glycerolipid metabolism
1. Alcohol dehydrogenase  glycerol  NADP, EC 1.1.1.72
   D-Glyceraldehyde + H+ + NADPH => Glycerol + NADP+  (cytosol)
   Genes: WP_010012009.1 or WP_035456789.1
2. Dihydroxyacetone kinase, EC 2.7.1.29
   ATP + Dihydroxyacetone => ADP + Dihydroxyacetone phosphate + H+  (cytosol)
   Genes: WP_004562512.1

1 2 Propanediol Catabolism
1. Alcohol dehydrogenase Propanal, EC 1.1.1.202
   H+ + NADH + Propanal <=> NAD+ + 1-Propanol  (cytosol)
   Genes: WP_003677109.1
2. Methylmalonate-semialdehyde dehydrogenase (propanol), EC 1.2.1.87
   CoA + NAD+ + Propanal <=> H+ + NADH + Propanoyl-CoA  (cytosol)
   Genes: WP_003677110.1

Alternate Carbon and Nitrogen source, Amines and Polyamines Metabolism
1. CHOLINE-SULFATASE-RXN, EC 3.1.6.6
   H2O + Choline sulfate => Choline + H+ + Sulfate  (cytosol)

Purine metabolism
1. Deoxyadenosine kinase, EC 2.7.1.76
   ATP + Deoxyadenosine => ADP + DAMP + H+  (cytosol)
   Genes: WP_010009283.1
2. Nucleoside diphosphate kinase  ATPIDP, EC 2.7.4.6
   ATP + IDP => ADP + ITP  (cytosol)

Secondary transporters
1. 2-dehydro-3-deoxy-D-gluconate transport via proton symport, reversible
   2-Dehydro-3-deoxy-D-gluconate [extracellular space] + H+ [extracellular space] <=> 2-Dehydro-3-deoxy-D-gluconate [cytosol] + H+ [cytosol]
2. D sorbitol transport in via proton symport
   H+ [extracellular space] + D-Sorbitol [extracellular space] => H+ [cytosol] + D-Sorbitol [cytosol]
   Genes: WP_010009378.1

Polyprenyl Metabolism
1. Decaprenyl synthase, EC 2.5.1.91
   Farnesyl diphosphate + 7 Isopentenyl diphosphate => 7 Diphosphate + All trans Decaprenyl diphosphate  (cytosol)
2. Undecaprenyl-diphosphate synthase
   Isopentenyl diphosphate + All trans Decaprenyl diphosphate => Diphosphate + Undecaprenyl diphosphate  (cytosol)
   Genes: WP_003677021.1

Fatty Acid Degradation
1. Fatty acid  CoA ligase  tetradecanoate
   ATP + CoA + Tetradecanoate (n-C14:0) => AMP + Diphosphate + Tetradecanoyl-CoA (n-C14:0CoA)  (cytosol)
   Genes: WP_010009006.1

Fatty acid synthesis
1. Fatty acid biosynthesis (n-C20:0)
   3 H+ + Malonyl-[acyl-carrier protein] + 2 NADPH + Octadecanoyl-ACP (n-C18:0ACP) => Acyl carrier protein + CO2 + H2O + 2 NADP+ + Eicosanoyl-ACP (n-C20:0)  (cytosol)

Methane metabolism
1. Formate dehydrogenase, EC 1.2.1.2
   Formate + NAD+ => CO2 + NADH  (cytosol)
   Genes: WP_010009636.1

Phosphate and sulfur
1. FMN dependent monooxygenase  isethionate
   O2 + Flavin mononucleotide reduced + Isethionate => FMN + Glycolaldehyde + H+ + H2O + Sulfite  (cytosol)

Energy Metabolism
1. Quinon:iron(III) oxidoreductase
   2 Fe3+ [extracellular space] + Ubiquinol [cytosol] => 2 Fe2+ [extracellular space] + 2 H+ [extracellular space] + Ubiquinone [cytosol]
2. NADH dehydrogenase
   3 H+ [cytosol] + NADH [cytosol] + Ubiquinone [cytosol] => NAD+ [cytosol] + 2 H+ [extracellular space] + Ubiquinol [cytosol]
   Genes: WP_040473068.1

Photosynthesis
1. Ferredoxin---NADP+ reductase, EC 1.18.1.2
   H+ + NADP+ + 2 Reduced ferredoxin <=> NADPH + 2 Oxidized ferredoxin  (cytosol)

Galactose metabolism
1. Galactose 1 phosphate uridylyltransferase, EC 2.7.7.64
   Alpha-D-Galactose 1-phosphate + H+ + UTP <=> Diphosphate + UDPgalactose  (cytosol)
   Genes: WP_010009204.1
2. Raffinose galactohydrolase, EC 3.2.1.22
   H2O + Raffinose => D-Galactose + Sucrose  (cytosol)
   Genes: WP_010010159.1

Glucan Metabolism
1. Glucan hydrolysis by beta-1,4- and beta-1,3 glucosidase
   3 H2O + Beta-1,3/1,4-glucan (Barley, n=4, Glc beta1->3,4 Glc) => 4 D-Glucose  (cytosol)
   Genes: WP_010012061.1
2. Glucan hydrolysis by beta-1,4- and beta-1,3 glucosidase
   5 H2O + Beta-1,3/1,4-glucan (Barley, n=6, Glc beta1->3,4 Glc) => 6 D-Glucose  (cytosol)
   Genes: WP_010012061.1

Glyoxylate and dicarboxylate metabolism
1. Glycolate oxidase, EC 1.1.3.15
   Glycolate + O2 => Glyoxylate + Hydrogen peroxide  (cytosol)
   Genes: WP_010011355.1 or WP_010011802.1

Glutathione metabolism
1. Glutathione peridoxase, EC 1.11.1.9
   2 Reduced glutathione + Hydrogen peroxide => Oxidized glutathione + 2 H2O  (cytosol)
   Genes: WP_010009620.1

Laminarine Metabolism
1. Laminaribiase
   H2O + Laminaribiose => 2 D-Glucose  (cytosol)
   Genes: WP_010012061.1

Inositol Metabolism
1. Methylmalonate-semialdehyde dehydrogenase (malonic semialdehyde), EC 1.2.1.27
   CoA + Malonate semialdehyde + NAD+ => Acetyl-CoA + CO2 + NADH  (cytosol)

NAD Metabolism
1. Nicotinate-mononucleotide adenylyltransferase, EC 6.3.5.1
   ATP + Deamino-NAD+ + L-Glutamine + H2O => AMP + L-Glutamate + H+ + NAD+ + Diphosphate  (cytosol)
   Genes: WP_003677509.1 or WP_010011980.1

Nicotinate and nicotinamide metabolism
1. NAPRTase, EC 2.4.2.11
   H+ + Nicotinate + 5-Phospho-alpha-D-ribose 1-diphosphate => Nicotinate D-ribonucleotide + Diphosphate  (cytosol)
   Genes: WP_003587217.1 or WP_010009238.1

Nitrogen metabolism
1. Ferredoxin-Nitrite Reductase, EC 1.7.7.1
   8 H+ + Nitrite + 6 Reduced ferredoxin => 2 H2O + Ammonium + 6 Oxidized ferredoxin  (cytosol)
   Genes: WP_010010233.1
2. Nitric Oxide reductase (cytochrome b) periplasmic
   Menaquinol 8 [cytosol] + 2 Nitric oxide [periplasm] => Menaquinone 8 [cytosol] + H2O [periplasm] + Nitrous oxide [periplasm]
   Genes: WP_010011804.1

Biomass and maintenance functions
1. Nucleoside-triphosphatase (ATP), EC 3.6.4.9
   ATP + H2O => ADP + H+ + Phosphate  (cytosol)
   Genes: WP_003676989.1 or WP_003677270.1 or WP_010009286.1
2. ATP maintenance requirement, EC 3.6.1.15, 3.6.1.3, 3.6.1.5
   ATP + H2O => ADP + H+ + Phosphate  (cytosol)
   Genes: none (spontaneous)

Nitrite metabolism
1. NTRARz
   Nitrate + Reduced thioredoxin => H2O + Nitrite + Oxidized thioredoxin  (cytosol)
   Genes: WP_003679791.1

Amino Acid Metabolism
1. Ornithine transacetylase, EC 2.3.1.35
   N2-Acetyl-L-ornithine + L-Glutamate <=> N-Acetyl-L-glutamate + Ornithine  (cytosol)
   Genes: WP_010011548.1 or WP_010011566.1

TCA cycle
1. Pyruvate carboxylase, EC 6.4.1.1
   ATP + Bicarbonate + Pyruvate => ADP + H+ + Oxaloacetate + Phosphate  (cytosol)
   Genes: WP_010009104.1 or WP_010009693.1 or (WP_010011521.1 and WP_010011834.1)
2. Pyruvate dehydrogenase (dihydrolipoamide dehydrogenase) reversible, EC 1.8.1.4
   NAD+ + Dihydrolipoamide => H+ + NADH + Lipoamide  (cytosol)
   Genes: WP_010010142.1

Gluconeogenesis
1. Pyruvate dehydrogenase (lipoamide), EC 1.2.4.1
   H+ + Pyruvate + Lipoamide => CO2 + S-Acetyldihydrolipoamide  (cytosol)
   Genes: WP_010010142.1
2. Pyruvate dehydrogenase (dihydrolipoamide) reversible, EC 2.3.1.12
   CoA + S-Acetyldihydrolipoamide <=> Acetyl-CoA + Dihydrolipoamide  (cytosol)

Propanoate metabolism
1. Propionyl-CoA carboxylase, EC 6.4.1.3
   ATP + Bicarbonate + Propanoyl-CoA => ADP + H+ + (S)-Methylmalonyl-CoA + Phosphate  (cytosol)

Respiration
1. Polyphosphate kinase
   ATP + Diphosphate => ADP + Inorganic triphosphate  (cytosol)
   Genes: WP_010009753.1 or WP_010010876.1
2. Polyphosphate kinase
   ATP + Phosphate => ADP + Diphosphate  (cytosol)
   Genes: WP_010009753.1

Vitamin B6 metabolism
1. Pyridoxine oxidase, EC 1.4.3.5
   O2 + Pyridoxine => Hydrogen peroxide + Pyridoxal  (cytosol)

Pyridoxine Metabolism
1. Pyridoxal oxidase, EC 1.4.3.5
   2 Hydrogen peroxide + Pyridoxamine => 2 H2O + Ammonium + 0.5 O2 + Pyridoxal  (cytosol)

Raffinose Metabolism
1. Raffinose hydrolyzing enzyme, EC 3.2.1.26
   H2O + Raffinose => D-Fructose + Melibiose  (cytosol)
   Genes: WP_003677060.1 or WP_003678869.1

Alternate Carbon source
1. Raffinose hydrolase, EC 3.2.1.26
   H2O + Raffinose => D-Fructose + Melibiose  (periplasm)
   Genes: WP_003677060.1

Pentose and glucuronate interconversions
1. Ribitol transport in via proton symporter
   H+ [extracellular space] + Ribitol [extracellular space] => H+ [cytosol] + Ribitol [cytosol]
2. Ribitol dehydrogenase, EC 1.1.1.56
   NAD+ + Ribitol <=> H+ + NADH + D-Ribulose  (cytosol)
   Genes: WP_010009638.1 or WP_010011144.1 or WP_010011160.1

Alanine, aspartate and glutamate metabolism
1. Serine-pyruvate aminotransferase, EC 2.6.1.51
   Pyruvate + L-Serine <=> L-Alanine + Hydroxypyruvate  (cytosol)

Lipopolysaccharide biosynthesis
1. DTDP-4-dehydrorhamnose reductase, EC 1.1.1.133
   DTDP-L-rhamnose + NADP+ <=> DTDP-4-dehydro-6-deoxy-L-mannose + H+ + NADPH  (cytosol)
   Genes: WP_010009246.1

Cofactor and Prosthetic Group Metabolism
1. Hydrogen peroxide reductase (thioredoxin), EC 1.11.1.16
   Hydrogen peroxide + Reduced thioredoxin => 2 H2O + Oxidized thioredoxin  (cytosol)
   Genes: WP_003678631.1 and WP_010011540.1

Glycine, serine, alanine, and threonine metabolism
1. L-allo-Threonine Aldolase, EC 4.1.2.5
   L-Allo-threonine => Acetaldehyde + Glycine  (cytosol)
   Genes: WP_010009805.1
2. Threonine aldolase, EC 4.1.2.5
   L-Threonine => Acetaldehyde + Glycine  (cytosol)
   Genes: WP_010009805.1

Thiamine metabolism
1. Thiaminase, EC 3.5.99.2
   H2O + Thiamin => 4-Amino-5-hydroxymethyl-2-methylpyrimidine + 4-Methyl-5-(2-hydroxyethyl)-thiazole + H+  (cytosol)

Tryptophan metabolism
1. Tryptophan transaminase, EC 2.6.1.27
   2-Oxoglutarate + L-Tryptophan <=> L-Glutamate + Indolepyruvate  (cytosol)
   Genes: WP_010011244.1 or WP_010011447.1